Biotin metabolism in Pseudomonas massiliensis DSM 29075
Subsystem of AGORA2 Pseudomonas massiliensis DSM 29075, a genome-scale metabolic model of Pseudomonas massiliensis DSM 29075, version 2.01. It holds 6 reactions and 6 genes.
Reactions are grouped by the subsystem they have in other AGORA2 strains.

- L-alanine + proton + Pimeloyl-CoA <-> 8-Amino-7-oxononanoate + Carbon dioxide + Coenzyme A in the cytoplasm. 8-amino-7-oxononanoate synthase (EC 2.3.1.47), encoded by BN1188_RS02890. MetaNetX MNXR733.
- 8-Amino-7-oxononanoate + S-Adenosyl-L-methionine <-> S-Adenosyl-4-methylthio-2-oxobutanoate + 7,8-Diaminononanoate in the cytoplasm. adenosylmethionine-8-amino-7-oxononanoate transaminase (EC 2.6.1.62), encoded by BN1188_RS02190. MetaNetX MNXR700.
- ATP + Carbon dioxide + 7,8-Diaminononanoate -> ADP + Dethiobiotin + 3 proton + hydrogenphosphate in the cytoplasm. dethiobiotin synthase (EC 6.3.3.3), encoded by BN1188_RS02905. MetaNetX MNXR1455.
- Biotinyl-5-AMP + Diphosphate -> ATP + Biotin + proton in the cytoplasm. biotin-[acetyl-CoA-carboxylase] ligase, irreversible (EC 6.2.1.11, 6.3.4.9, 6.3.4.10, 6.3.4.11, 6.3.4.15), encoded by BN1188_RS00010. MetaNetX MNXR934.
- Apocarboxylase (Lys residue) + Biotinyl-5-AMP -> AMP + Holocarboxylase (biotin covalent bound to Lys residue of apoC) + proton in the cytoplasm. Holocarboxylase Synthestase (Biotin Protein Ligase), encoded by BN1188_RS00010. MetaNetX MNXR96332.
- Holocarboxylase (biotin covalent bound to Lys residue of apoC) + ATP + Bicarbonate -> ADP + Carboxybiotin-carboxyl-carrier protein + proton + hydrogenphosphate in the cytoplasm. biotin-carboxyl-carrier-protein:carbon-dioxide ligase (ADP-forming), encoded by BN1188_RS03605 and BN1188_RS03600 and BN1188_RS00010.

Genes: BN1188_RS02190, BN1188_RS02890, BN1188_RS00010, BN1188_RS03605, BN1188_RS03600, BN1188_RS02905